Galactarate degradation in Dickeya chrysanthemi Ech1591

Class: Carbohydrate acid metabolism. Proteins placed by automatic annotation (unreviewed entries).

Sub-pathway: D-glycerate from galactarate
Step 1 of 3: galactarate dehydratase (EC 4.2.1.42). Genes: garD (Dd1591_0806, C6CLP8)
  galactarate = 5-dehydro-4-deoxy-D-glucarate + H2O [RHEA:16005]
Step 2 of 3: 2-dehydro-3-deoxyglucarate aldolase (EC 4.1.2.20). Genes: garL (Dd1591_0810, C6CLQ2)
  5-dehydro-4-deoxy-D-glucarate = 2-hydroxy-3-oxopropanoate + pyruvate [RHEA:27726]
  2-dehydro-3-deoxy-D-glucarate = 2-hydroxy-3-oxopropanoate + pyruvate [RHEA:10268]
  D-glyceraldehyde + pyruvate = 2-dehydro-3-deoxy-L-galactonate [RHEA:80055]
Step 3 of 3: 2-hydroxy-3-oxopropionate reductase (EC 1.1.1.60). Genes: garR (Dd1591_0811, C6CLQ3)
  (R)-glycerate + NADP(+) = 2-hydroxy-3-oxopropanoate + NADPH + H(+) [RHEA:18841]
  (R)-glycerate + NAD(+) = 2-hydroxy-3-oxopropanoate + NADH + H(+) [RHEA:18845]
